Cytosolic DNA-sensing pathway
Pan troglodytes pathway, WikiPathways WP4655
This pathway was inferred from Homo sapiens pathway WP4655.gpml (WP4655_r123496) with a 92.0% conversion rate.
Classified as: viral infectious disease; pattern recognition receptor mediated signaling pathway; signaling pathway; bacterial infectious disease

As part of the innate immune system, specific cytosolic pattern recognition receptors recognize DNA from invading viruses and bacteria. These receptors have specificity for certain pathogens. 
The three receptors that recognize double-stranded cytosolic DNA are CGAS (GMP-AMP Synthase), ZBP1 (DAI) and AIM. CGAS signals via STING (TREM173) and eventually results in expression of type I interferons. ZBP1 activates NFkb and IRF transcription factors which results in expression of interferons and cytokines/chemokines. Activation of AIM leads to the formation of the inflammasome complex, which activates caspase-1 and triggers a form of apoptosis known as pyroptosis. 

In addition to sensors that directly detect DNA, another mechanism exists where the foreign DNA is first translated into RNA by host polymerase. The RNA is then recognized by the RNA sensor RIG-I, which leads to NFkb and IRF activation.

Interactions:
- Vaccinia virus; Listeria monocytogenes; Legionella pneumophila; Shigella Flexneri; Enteropathic E.coli; Host cells leads to dsDNA (dashed line)
- dsDNA is converted to Inflammasome (AIM2:CASP1:PYCARD complex)
- dsDNA leads to ZBP1 (inhibited by TREX1, ADAR)
- Inflammasome (AIM2:CASP1:PYCARD complex) is converted to (IL1B, IL18, IL33)
- (IL1B, IL18, IL33) leads to [Pyroptosis] (dashed line)
- ZBP1 leads to TBK1:IKBKE complex
- ZBP1 -- (IRF3, IRF7)
- ZBP1 -- (RIPK1, RIPK3)
- TBK1:IKBKE complex -- (IRF3, IRF7)
- (IRF3, IRF7) leads to IRF3:IRF7 complex
- IRF3:IRF7 complex -> Type I interferons (IFNA10, IFNA8, IFNA16, IFNA2, IFNA7, IFNA21, IFNA17 (LOC473191), IFNA14, IFNA4, IFNA1 (LOC742651), IFNA13 (LOC742651), IFNA5, IFNA6, IFNB1) (transcription/translation)
- (RIPK1, RIPK3) leads to IKBKG:IKBKB:CHUK complex
- Adenovirus; Herpes simplex virus 1; Epstein-Barr virus; Legionella pneumophila leads to dsDNA (dashed line)
- dsDNA leads to CGAS
- dsDNA leads to 5'-ppp-dsRNA (catalysed by DNA polymerase III (POLR2E:POLR3GL:POLR3F:POLR3G:POLR3H:POLR2K:POLR2H:POLR3E:POLR3K:POLR2F:POLR2L:POLR3A:POLR1C:POLR3C:POLR3D:POLR3B:POLR1D complex))
- CGAS leads to cGAMP
- cGAMP leads to STING1 [mitochondria]
- STING1 [mitochondria] leads to TBK1
- 5'-ppp-dsRNA binds DDX58 (RIGI)
- DDX58 (RIGI) -- ISG15
- DDX58 (RIGI) leads to MAVS (inhibited by ATG5:ATG12 complex)
- DDX58 (RIGI) -- ATG5:ATG12 complex
- MAVS -- TRADD
- TRADD -- FADD:RIPK1 complex
- FADD:RIPK1 complex leads to CASP8:CASP10 complex
- CASP8:CASP10 complex leads to IKBKB (dashed line)
- ATG5:ATG12 complex -- STING1 [mitochondria]
- TRIM25 leads to DDX58 (RIGI)
- CYLD inhibits DDX58 (RIGI)
- RNF125 inhibits DDX58 (RIGI)
- NLRX1 [mitochondria] inhibits STING1 [mitochondria]
- NFKB1:RELA:NFKBIA:NFKBIB complex leads to (NFKBIA {P}, NFKBIB {P}) + NFKB1:RELA complex (catalysed by IKBKG:IKBKB:CHUK complex)
- (NFKBIA {P}, NFKBIB {P}) leads to [Ubiquitin-mediated proteolysis] (dashed line)
- NFKB1:RELA complex leads to NFKB1:RELA complex
- NFKB1:RELA complex -> Pro-inflammatory cytokines / chemokines (IL6, CCL4L2, CCL5, CXCL10, CCL4) (transcription/translation)

Genes and proteins (69): POLR2E, POLR3GL, POLR3F, POLR3G, POLR3H, POLR2K, POLR2H, POLR3E, POLR3K, POLR2F, POLR2L, POLR3A, TREX1, POLR1C, POLR3C, POLR3D, POLR3B, POLR1D, ADAR, ZBP1, RIPK1, RIPK3, IKBKG, IKBKB, CHUK, NFKB1, RELA, NFKBIA, NFKBIB, IL6, CCL4L2, CCL5, CXCL10, AIM2, CASP1, PYCARD, IL1B, IL18, IL33, IRF3, IRF7, IFNA8, IFNA2, IFNA7, IFNA21, LOC473191, IFNA14, LOC742651, IFNA5, IFNA6, IFNB1, TBK1, IKBKE, CGAS, RIGI, TRIM25, CYLD, RNF125, ISG15, ATG5, ATG12, NLRX1, MAVS, STING1, TRADD, FADD, CASP8, CASP10, CCL4

Metabolites: cGAMP (CHEBI:71580), dsDNA (CHEBI:16991)

Linked pathways: Pyroptosis; Ubiquitin-mediated proteolysis
Diagram labels: Oligomerization; Proinflammatory cytokine processing; Nucleus
Notes on components:
- IFNA10: Original kegg element: gene;27;hsa:3439 hsa:3440 hsa:3441 hsa:3442 hsa:3443 hsa:3444 hsa:3445 hsa:3446 hsa:3447 hsa:3448 hsa:3449 hsa:3451 hsa:3452
- IFNA8: Original kegg element: gene;27;hsa:3439 hsa:3440 hsa:3441 hsa:3442 hsa:3443 hsa:3444 hsa:3445 hsa:3446 hsa:3447 hsa:3448 hsa:3449 hsa:3451 hsa:3452
- IFNA16: Original kegg element: gene;27;hsa:3439 hsa:3440 hsa:3441 hsa:3442 hsa:3443 hsa:3444 hsa:3445 hsa:3446 hsa:3447 hsa:3448 hsa:3449 hsa:3451 hsa:3452
- IFNA2: Original kegg element: gene;27;hsa:3439 hsa:3440 hsa:3441 hsa:3442 hsa:3443 hsa:3444 hsa:3445 hsa:3446 hsa:3447 hsa:3448 hsa:3449 hsa:3451 hsa:3452
- IFNA7: Original kegg element: gene;27;hsa:3439 hsa:3440 hsa:3441 hsa:3442 hsa:3443 hsa:3444 hsa:3445 hsa:3446 hsa:3447 hsa:3448 hsa:3449 hsa:3451 hsa:3452
- IFNA21: Original kegg element: gene;27;hsa:3439 hsa:3440 hsa:3441 hsa:3442 hsa:3443 hsa:3444 hsa:3445 hsa:3446 hsa:3447 hsa:3448 hsa:3449 hsa:3451 hsa:3452
- IFNA17 (LOC473191): Original kegg element: gene;27;hsa:3439 hsa:3440 hsa:3441 hsa:3442 hsa:3443 hsa:3444 hsa:3445 hsa:3446 hsa:3447 hsa:3448 hsa:3449 hsa:3451 hsa:3452
- IFNA14: Original kegg element: gene;27;hsa:3439 hsa:3440 hsa:3441 hsa:3442 hsa:3443 hsa:3444 hsa:3445 hsa:3446 hsa:3447 hsa:3448 hsa:3449 hsa:3451 hsa:3452
- IFNA4: Original kegg element: gene;27;hsa:3439 hsa:3440 hsa:3441 hsa:3442 hsa:3443 hsa:3444 hsa:3445 hsa:3446 hsa:3447 hsa:3448 hsa:3449 hsa:3451 hsa:3452
- IFNA1 (LOC742651): Original kegg element: gene;27;hsa:3439 hsa:3440 hsa:3441 hsa:3442 hsa:3443 hsa:3444 hsa:3445 hsa:3446 hsa:3447 hsa:3448 hsa:3449 hsa:3451 hsa:3452
- IFNA13 (LOC742651): Original kegg element: gene;27;hsa:3439 hsa:3440 hsa:3441 hsa:3442 hsa:3443 hsa:3444 hsa:3445 hsa:3446 hsa:3447 hsa:3448 hsa:3449 hsa:3451 hsa:3452
- IFNA5: Original kegg element: gene;27;hsa:3439 hsa:3440 hsa:3441 hsa:3442 hsa:3443 hsa:3444 hsa:3445 hsa:3446 hsa:3447 hsa:3448 hsa:3449 hsa:3451 hsa:3452
- IFNA6: Original kegg element: gene;27;hsa:3439 hsa:3440 hsa:3441 hsa:3442 hsa:3443 hsa:3444 hsa:3445 hsa:3446 hsa:3447 hsa:3448 hsa:3449 hsa:3451 hsa:3452
- IFNB1: Original kegg element: gene;1;hsa:3456
References:
- Kaiser WJ et al. (2008) Receptor-interacting protein homotypic interaction motif-dependent control of NF-kappa B activation via the DNA-dependent activator of IFN regulatory factors. J Immunol. PMID 18941233
- Vilaysane A et al. (2009) The innate immune response to DNA. Semin Immunol. PMID 19497760
- Schroder K et al. (2009) Innate immunity: cytoplasmic DNA sensing by the AIM2 inflammasome. Curr Biol. PMID 19321146
- O'Neill LA (2009) DNA makes RNA makes innate immunity. Cell. PMID 19665965
- Ishii KJ et al. (2006) A Toll-like receptor-independent antiviral response induced by double-stranded B-form DNA. Nat Immunol. PMID 16286919
- Cao X (2009) New DNA-sensing pathway feeds RIG-I with RNA. Nat Immunol. PMID 19767723
- Takeshita F et al. (2008) Intracellular DNA sensors in immunity. Curr Opin Immunol. PMID 18573338
- Stetson DB et al. (2008) Trex1 prevents cell-intrinsic initiation of autoimmunity. Cell. PMID 18724932
- Takaoka A et al. (2008) DNA sensors in innate immune system. Uirusu. PMID 19122387
- Rebsamen M et al. (2009) DAI/ZBP1 recruits RIP1 and RIP3 through RIP homotypic interaction motifs to activate NF-kappaB. EMBO Rep. PMID 19590578
- Yanai H et al. (2009) Regulation of the cytosolic DNA-sensing system in innate immunity: a current view. Curr Opin Immunol. PMID 19362700
- Sun L et al. (2013) Cyclic GMP-AMP synthase is a cytosolic DNA sensor that activates the type I interferon pathway. Science. PMID 23258413
- Wang Z et al. (2008) Regulation of innate immune responses by DAI (DLM-1/ZBP1) and other DNA-sensing molecules. Proc Natl Acad Sci U S A. PMID 18375758
- Takaoka A et al. (2008) Cytosolic DNA recognition for triggering innate immune responses. Adv Drug Deliv Rev. PMID 18280611
- Krieg AM (2009) AIMing 2 detect foreign DNA. Sci Signal. PMID 19567913